Isopentenyl diphosphate biosynthesis via DXP pathway in Rhodanobacter denitrificans

Class: Isoprenoid biosynthesis. Proteins placed by automatic annotation (unreviewed entries).

Sub-pathway: isopentenyl diphosphate from 1-deoxy-D-xylulose 5-phosphate
Step 1 of 6: 1-deoxy-D-xylulose-5-phosphate reductoisomerase (EC 1.1.1.267). Genes: dxr (R2APBS1_1036, I4WNP3), dxr (DEO45_05370, A0A368KJK8)
  2-C-methyl-D-erythritol 4-phosphate + NADP(+) = 1-deoxy-D-xylulose 5-phosphate + NADPH + H(+) [RHEA:13717]
Step 2 of 6: 2-C-methyl-D-erythritol 4-phosphate cytidylyltransferase (EC 2.7.7.60). Genes: ispD (R2APBS1_2288, M4NEZ9), ispD (DEO45_03680, A0A368KIR2)
  2-C-methyl-D-erythritol 4-phosphate + CTP + H(+) = 4-CDP-2-C-methyl-D-erythritol + diphosphate [RHEA:13429]
Step 3 of 6: 4-(cytidine 5'-diphospho)-2-C-methyl-D-erythritol kinase (EC 2.7.1.148). Genes: ispE (R2APBS1_0952, M4NEX4), ispE (DEO45_13095, A0A368KE94)
  4-CDP-2-C-methyl-D-erythritol + ATP = 4-CDP-2-C-methyl-D-erythritol 2-phosphate + ADP + H(+) [RHEA:18437]
Step 4 of 6: 2-C-methyl-D-erythritol 2,4-cyclodiphosphate synthase (EC 4.6.1.12). Genes: ispF (R2APBS1_2287, I4WS80), ispF (DEO45_03675, A0A368KG27)
  4-CDP-2-C-methyl-D-erythritol 2-phosphate = 2-C-methyl-D-erythritol 2,4-cyclic diphosphate + CMP [RHEA:23864]
Step 5 of 6: (E)-4-hydroxy-3-methylbut-2-enyl-diphosphate synthase (flavodoxin) (EC 1.17.7.3). Genes: ispG (R2APBS1_2183, I4WXA0), ispG (DEO45_03180, A0A368KFU5)
  (2E)-4-hydroxy-3-methylbut-2-enyl diphosphate + oxidized [flavodoxin] + H2O + 2 H(+) = 2-C-methyl-D-erythritol 2,4-cyclic diphosphate + reduced [flavodoxin] [RHEA:43604]
Step 6 of 6: 4-hydroxy-3-methylbut-2-enyl diphosphate reductase (EC 1.17.7.4). Genes: ispH (R2APBS1_1240, I4WTR5), ispH (DEO45_04450, A0A368KGF7)
  isopentenyl diphosphate + 2 oxidized [2Fe-2S]-[ferredoxin] + H2O = (2E)-4-hydroxy-3-methylbut-2-enyl diphosphate + 2 reduced [2Fe-2S]-[ferredoxin] + 2 H(+) [RHEA:24488]
  dimethylallyl diphosphate + 2 oxidized [2Fe-2S]-[ferredoxin] + H2O = (2E)-4-hydroxy-3-methylbut-2-enyl diphosphate + 2 reduced [2Fe-2S]-[ferredoxin] + 2 H(+) [RHEA:24825]
